Organism: Gimesia benthica. Proteins placed by automatic annotation (unreviewed entries).

Sub-pathway: thiamine phosphate from 4-amino-2-methyl-5-diphosphomethylpyrimidine and 4-methyl-5-(2-phosphoethyl)-thiazole
Step 1 of 1: thiamine phosphate synthase (EC 2.5.1.3). Genes: thiE (F1728_15065, A0A6I6AED8)
  2-[(2R,5Z)-2-carboxy-4-methylthiazol-5(2H)-ylidene]ethyl phosphate + 4-amino-2-methyl-5-(diphosphooxymethyl)pyrimidine + 2 H(+) = thiamine phosphate + CO2 + diphosphate [RHEA:47844]
  2-(2-carboxy-4-methylthiazol-5-yl)ethyl phosphate + 4-amino-2-methyl-5-(diphosphooxymethyl)pyrimidine + 2 H(+) = thiamine phosphate + CO2 + diphosphate [RHEA:47848]
  4-methyl-5-(2-phosphooxyethyl)-thiazole + 4-amino-2-methyl-5-(diphosphooxymethyl)pyrimidine + H(+) = thiamine phosphate + diphosphate [RHEA:22328]

Sub-pathway: thiamine diphosphate from thiamine phosphate
Step 1 of 1: thiamine-phosphate kinase (EC 2.7.4.16). Genes: thiL (F1728_01230, A0A6I6A6C1)
  thiamine phosphate + ATP = thiamine diphosphate + ADP [RHEA:15913]

Not placed at a step:
Member: phosphomethylpyrimidine synthase (EC 4.1.99.17). Genes: thiC (F1728_12685, A0A6I6AKE6)
  5-amino-1-(5-phospho-beta-D-ribosyl)imidazole + S-adenosyl-L-methionine = 4-amino-2-methyl-5-(phosphooxymethyl)pyrimidine + CO + 5'-deoxyadenosine + formate + L-methionine + 3 H(+) [RHEA:24840]
Member: thiazole synthase (EC 2.8.1.10). Genes: thiG (F1728_13350, A0A6I6AD98)
  [ThiS sulfur-carrier protein]-C-terminal-Gly-aminoethanethioate + 2-iminoacetate + 1-deoxy-D-xylulose 5-phosphate = [ThiS sulfur-carrier protein]-C-terminal Gly-Gly + 2-[(2R,5Z)-2-carboxy-4-methylthiazol-5(2H)-ylidene]ethyl phosphate + 2 H2O + H(+) [RHEA:26297]
Other members. Genes: thiO (F1728_03545, A0A6I6A7F4)

Pathway: thiamine diphosphate biosynthesis (cofactor biosynthesis) in Gimesia benthica.
